A KEGG organism pathway
Organism: Herpailurus yagouaroundi (jaguarundi) (Eukaryotes > Animals > Mammals > Carnivora)
Derived from the reference map by orthology, which does not show that the pathway is active here.

## Reaction sequence 1
Step 1: Pantothenate => D-4'-Phosphopantothenate. ATP + Pantothenate <=> ADP + D-4'-Phosphopantothenate (R03018, EC 2.7.1.33). Catalysed by type II pantothenate kinase: PANK3 (121010630), PANK2 (121012063), PANK1 (121036977).
Step 2: D-4'-Phosphopantothenate => (R)-4'-Phosphopantothenoyl-L-cysteine. ATP + D-4'-Phosphopantothenate + L-Cysteine <=> AMP + Diphosphate + (R)-4'-Phosphopantothenoyl-L-cysteine (R04230, EC 6.3.2.51). Catalysed by phosphopantothenate---cysteine ligase (ATP): PPCS (121026954).
Step 3: (R)-4'-Phosphopantothenoyl-L-cysteine => Pantetheine 4'-phosphate. (R)-4'-Phosphopantothenoyl-L-cysteine <=> Pantetheine 4'-phosphate + CO2 (R03269, EC 4.1.1.36). Catalysed by phosphopantothenoylcysteine decarboxylase: PPCDC (121042006).
Step 4: Pantetheine 4'-phosphate <=> Dephospho-CoA. ATP + Pantetheine 4'-phosphate <=> Diphosphate + Dephospho-CoA (R03035, EC 2.7.7.3). Catalysed by phosphopantetheine adenylyltransferase / dephospho-CoA kinase: COASY (121045030).
Step 5: Dephospho-CoA => CoA. ATP + Dephospho-CoA <=> ADP + CoA (R00130, EC 2.7.1.24). Catalysed by phosphopantetheine adenylyltransferase / dephospho-CoA kinase: COASY.

## Reaction sequence 2
Step 1: Uracil <=> 5,6-Dihydrouracil. 5,6-Dihydrouracil + NADP+ <=> Uracil + NADPH + H+ (R00978, EC 1.3.1.2). Catalysed by dihydropyrimidine dehydrogenase (NADP+): DPYD (121027529).
Step 2: 5,6-Dihydrouracil => 3-Ureidopropionate. 5,6-Dihydrouracil + H2O <=> 3-Ureidopropionate (R02269, EC 3.5.2.2). Catalysed by dihydropyrimidinase: DPYS (121042835).
Step 3: 3-Ureidopropionate => beta-Alanine. 3-Ureidopropionate + H2O <=> beta-Alanine + CO2 + Ammonia (R00905, EC 3.5.1.6). Catalysed by beta-ureidopropionase: UPB1 (121010152).
Step 4: New starting compound: Thymine => (R)-5,6-Dihydrothymine. (R)-5,6-Dihydrothymine + NADP+ <=> Thymine + NADPH + H+ (R01415, EC 1.3.1.2). Catalysed by dihydropyrimidine dehydrogenase (NADP+): DPYD.
Step 5: (R)-5,6-Dihydrothymine => (R)-3-Ureidoisobutyrate. (R)-5,6-Dihydrothymine + H2O <=> (R)-3-Ureidoisobutyrate (R03055, EC 3.5.2.2). Catalysed by dihydropyrimidinase: DPYS.
Step 6: (R)-3-Ureidoisobutyrate => (R)-3-Amino-2-methylpropanoate. (R)-3-Ureidoisobutyrate + H2O <=> (R)-3-Amino-2-methylpropanoate + CO2 + Ammonia (R04666, EC 3.5.1.6). Catalysed by beta-ureidopropionase: UPB1.

## Further reactions
  L-Valine <=> 3-Methyl-2-oxobutanoic acid. L-Valine + 2-Oxoglutarate <=> 3-Methyl-2-oxobutanoic acid + L-Glutamate (R01214, EC 2.6.1.42). Catalysed by branched-chain amino acid aminotransferase: BCAT2 (121018742), BCAT1 (121038812).
  L-Aspartate => beta-Alanine. L-Aspartate <=> beta-Alanine + CO2 (R00489, EC 4.1.1.11). Catalysed by sulfinoalanine decarboxylase / aspartate 1-decarboxylase: GADL1 (121033560), CSAD (121038497).
  3-Aminopropanal => beta-Alanine. 3-Aminopropanal + NAD+ + H2O <=> beta-Alanine + NADH + H+ (R00904, EC 1.2.1.3). Catalysed by aldehyde dehydrogenase (NAD+): ALDH2 (121010326), ALDH3A2 (121015834), ALDH16A1 (121018772), ALDH1B1 (121034697).
  Pantetheine 4'-phosphate <=> Dephospho-CoA. Dephospho-CoA + H2O <=> Pantetheine 4'-phosphate + AMP (R03036, EC 3.6.1.9). Catalysed by ectonucleotide pyrophosphatase/phosphodiesterase family member 1/3: ENPP1 (121013461), ENPP3 (121013462).
  CoA + Apo-[acyl-carrier protein] => Acyl-carrier protein + Adenosine 3',5'-bisphosphate. CoA + Apo-[acyl-carrier protein] <=> Adenosine 3',5'-bisphosphate + Acyl-carrier protein (R01625, EC 2.7.8.-). Catalysed by 4'-phosphopantetheinyl transferase: AASDHPPT (121020769).
  Pantetheine => Pantetheine 4'-phosphate. ATP + Pantetheine <=> ADP + Pantetheine 4'-phosphate (R02971, EC 2.7.1.33). Catalysed by type II pantothenate kinase: PANK3, PANK2, PANK1.
  Pantetheine => Pantothenate. Pantetheine + H2O <=> Pantothenate + Cysteamine (R02973, EC 3.5.1.92). Catalysed by pantetheine hydrolase: VNN1 (121013451), 121013452.
  N-((R)-Pantothenoyl)-L-cysteine => (R)-4'-Phosphopantothenoyl-L-cysteine. ATP + N-((R)-Pantothenoyl)-L-cysteine <=> ADP + (R)-4'-Phosphopantothenoyl-L-cysteine (R04391, EC 2.7.1.33). Catalysed by type II pantothenate kinase: PANK3, PANK2, PANK1.

This pathway is Pantothenate and CoA biosynthesis - Herpailurus yagouaroundi (jaguarundi).
KEGG pathway pyu00770
Class: Metabolism > Metabolism of cofactors and vitamins

## Modules complete in this genome
  Pyrimidine degradation, uracil => beta-alanine, thymine => 3-aminoisobutanoate (M00046)
  Coenzyme A biosynthesis, pantothenate => CoA (M00120)
